C21-steroid hormone metabolism in Sander lucioperca

Class: Lipid metabolism. Proteins placed by automatic annotation (unreviewed entries).

Member: cholesterol monooxygenase (side-chain-cleaving) (EC 1.14.15.6). Genes: LOC116038300 (A0A8C9ZHV9)
  6 reduced [adrenodoxin] + cholesterol + 3 O2 + 6 H(+) = 4-methylpentanal + pregnenolone + 6 oxidized [adrenodoxin] + 4 H2O [RHEA:35739]
